A KEGG organism pathway
Organism: Acetobacter orientalis (Prokaryotes > Bacteria > Alphaproteobacteria > Acetobacter)
Projected from a reference pathway through KEGG orthologs, so not all of it need apply to this organism.

## Reaction sequence 1 (genes listed for only part of it)
(1) Chorismate <=> 4-Hydroxybenzoate. 4-Hydroxybenzoate + Pyruvate <=> Chorismate (R01302, EC 4.1.3.40). Catalysed by chorismate lyase / 3-hydroxybenzoate synthase: AcetOri_orf02553.
(2) 4-Hydroxybenzoate + all-trans-Polyprenyl diphosphate => 4-Hydroxy-3-polyprenylbenzoate. all-trans-Polyprenyl diphosphate + 4-Hydroxybenzoate <=> 4-Hydroxy-3-polyprenylbenzoate + Diphosphate (R05000, EC 2.5.1.39). Catalysed by 4-hydroxybenzoate polyprenyltransferase: AcetOri_orf01171.
(3) 4-Hydroxy-3-polyprenylbenzoate => 2-Polyprenylphenol. Reaction R04985. No gene is listed for this step.
(4) 2-Polyprenylphenol => 2-Polyprenyl-6-hydroxyphenol. Reaction R08768. No gene is listed for this step.
(5) 2-Polyprenyl-6-hydroxyphenol => 2-Polyprenyl-6-methoxyphenol. 2-Polyprenyl-6-hydroxyphenol + S-Adenosyl-L-methionine <=> 2-Polyprenyl-6-methoxyphenol + S-Adenosyl-L-homocysteine (R08769, EC 2.1.1.222). Catalysed by 2-polyprenyl-6-hydroxyphenyl methylase / 3-demethylubiquinone-9 3-methyltransferase: AcetOri_orf00299.
(6) 2-Polyprenyl-6-methoxyphenol => 2-Methoxy-6-all-trans-polyprenyl-1,4-benzoquinol. 2-Polyprenyl-6-methoxyphenol + Oxygen <=> 2-Methoxy-6-all-trans-polyprenyl-1,4-benzoquinol + H2O (R12658, EC 1.14.13.-). Catalysed by 2-octaprenyl-6-methoxyphenol hydroxylase: AcetOri_orf01290.
(7) 2-Methoxy-6-all-trans-polyprenyl-1,4-benzoquinol => 5-Methoxy-2-methyl-3-(all-trans-polyprenyl)benzene-1,4-diol. S-Adenosyl-L-methionine + 2-Methoxy-6-all-trans-polyprenyl-1,4-benzoquinol <=> S-Adenosyl-L-homocysteine + 5-Methoxy-2-methyl-3-(all-trans-polyprenyl)benzene-1,4-diol (R09737, EC 2.1.1.201). Catalysed by demethylmenaquinone methyltransferase / 2-methoxy-6-polyprenyl-1,4-benzoquinol methylase: AcetOri_orf00479, AcetOri_orf02572.
(8) 5-Methoxy-2-methyl-3-(all-trans-polyprenyl)benzene-1,4-diol => 3-Demethylubiquinol. Reaction R12067. No gene is listed for this step.
(9) 3-Demethylubiquinol => Ubiquinol. S-Adenosyl-L-methionine + 3-Demethylubiquinol <=> S-Adenosyl-L-homocysteine + Ubiquinol (R12657, EC 2.1.1.64). Catalysed by 2-polyprenyl-6-hydroxyphenyl methylase / 3-demethylubiquinone-9 3-methyltransferase: AcetOri_orf00299.

## Further reactions
* Demethylmenaquinol => Menaquinol. Demethylmenaquinol + S-Adenosyl-L-methionine <=> Menaquinol + S-Adenosyl-L-homocysteine (R09736, EC 2.1.1.163). Catalysed by demethylmenaquinone methyltransferase / 2-methoxy-6-polyprenyl-1,4-benzoquinol methylase: AcetOri_orf00479, AcetOri_orf02572.
* Phylloquinone => Phylloquinol. Phylloquinone + NADH + H+ <=> Phylloquinol + NAD+ (R03816, EC 1.6.5.2). Catalysed by NAD(P)H dehydrogenase (quinone): AcetOri_orf01391.
* Menaquinone => Menaquinol. Menaquinone + H+ + NADH <=> Menaquinol + NAD+ (R02964, EC 1.6.5.2). Catalysed by NAD(P)H dehydrogenase (quinone): AcetOri_orf01391.
* 2-Polyprenyl-6-methoxyphenol + Oxygen <=> 2-Polyprenyl-6-methoxy-1,4-benzoquinone + H2O (R08773, EC 1.14.13.-). Catalysed by 2-octaprenyl-6-methoxyphenol hydroxylase: AcetOri_orf01290.
* 2-Polyprenyl-6-methoxy-1,4-benzoquinone + S-Adenosyl-L-methionine <=> 2-Polyprenyl-3-methyl-6-methoxy-1,4-benzoquinone + S-Adenosyl-L-homocysteine (R08774). Catalysed by demethylmenaquinone methyltransferase / 2-methoxy-6-polyprenyl-1,4-benzoquinol methylase: AcetOri_orf00479, AcetOri_orf02572.

The pathway described above: Ubiquinone and other terpenoid-quinone biosynthesis - Acetobacter orientalis
KEGG pathway aot00130
Class: Metabolism > Metabolism of cofactors and vitamins
